Protein biosynthesis > translation elongation > eEF2 mRNA-translocation factor activity > regulatory eEF2 diphthamide-modification > diphthamide biosynthesis co-chaperone (DPH4)
Sequoiadendron giganteum, MapMan bin assignment (PLAZA 5.0)

Identifier: 17.5.2.2.4
Parent bin: Protein biosynthesis > translation elongation > eEF2 mRNA-translocation factor activity > regulatory eEF2 diphthamide-modification

Genes assigned to this bin (1):
- SEGI_04975
